# Protein biosynthesis > ribosome biogenesis > large ribosomal subunit (LSU) > LSU processome > pre-60S ribosomal subunit nuclear assembly > assembly factor (EBP2)

Organism: Beta vulgaris
Source: MapMan bin assignment (PLAZA 5.0)

Genes assigned to this bin (1):
- EL10Ac4g09457

Identifier: 17.1.2.2.1.5
Parent bin: Protein biosynthesis > ribosome biogenesis > large ribosomal subunit (LSU) > LSU processome > pre-60S ribosomal subunit nuclear assembly
